Organism: Massilia timonae CCUG 45783. Proteins placed by automatic annotation (unreviewed entries).

Sub-pathway: N-formimidoyl-L-glutamate from L-histidine
Step 1 of 3: histidine ammonia-lyase (EC 4.3.1.3). Genes: hutH (HMPREF9710_01364, K9DXB7)
  L-histidine = trans-urocanate + NH4(+) [RHEA:21232]
Step 2 of 3: urocanate hydratase (EC 4.2.1.49). Genes: hutU (HMPREF9710_01363, K9DJ29)
  4-imidazolone-5-propanoate = trans-urocanate + H2O [RHEA:13101]
Step 3 of 3: imidazolonepropionase (EC 3.5.2.7). Genes: hutI (HMPREF9710_01368, K9DJ36)
  4-imidazolone-5-propanoate + H2O = N-formimidoyl-L-glutamate [RHEA:23660]

Pathway: L-histidine degradation into L-glutamate (amino-acid degradation) in Massilia timonae CCUG 45783.
